RNA processing > pre-mRNA splicing > U2-type-intron-specific major spliceosome > U2 small nuclear ribonucleoprotein particle (snRNP) > snRNP-associated protein (SR140)
Quercus lobata, MapMan bin assignment (PLAZA 5.0)

Identifier: 16.2.1.2.10
Parent bin: RNA processing > pre-mRNA splicing > U2-type-intron-specific major spliceosome > U2 small nuclear ribonucleoprotein particle (snRNP)

Genes assigned to this bin (1):
- LOC115974824 (RNA recognition motif (RRM)-containing protein)
